# Amino acid metabolism > degradation > aromatic amino acid > tyrosine > fumarylacetoacetate hydrolase (FAH)

Organism: Quercus lobata
Source: MapMan bin assignment (PLAZA 5.0)

Genes assigned to this bin (1):
- LOC115992963 (fumarylacetoacetase)

Identifier: 4.2.8.4.4
Parent bin: Amino acid metabolism > degradation > aromatic amino acid > tyrosine
